Phenylalanine metabolism - Dipodomys merriami (Merriam's kangaroo rat)
KEGG pathway dmer00360
Organism: Dipodomys merriami (Merriam's kangaroo rat) (Eukaryotes > Animals > Mammals > Rodents)
The steps and any description are KEGG's general ones. This genome's genes are matched to them by orthology.
Only part of this genome's gene assignments is listed here.
Class: Metabolism > Amino acid metabolism

Reactions:
- Phenylacetyl-CoA => Phenylacetylglycine. Phenylacetyl-CoA + Glycine <=> Phenylacetylglycine + CoA (R05841, EC 2.3.1.192). Catalysed by glycine N-phenylacetyltransferase: 138833867.
- Phenylpyruvate <=> L-Phenylalanine. L-Phenylalanine + 2-Oxoglutarate <=> Phenylpyruvate + L-Glutamate (R00694, EC 2.6.1.1, 2.6.1.5). Catalysed by tyrosine aminotransferase: Tat (138829734); aspartate aminotransferase, mitochondrial: Got2 (138806950).
- Phenylacetaldehyde <=> Phenylacetic acid. Phenylacetaldehyde + NAD+ + H2O <=> Phenylacetic acid + NADH + H+ (R02536, EC 1.2.1.5). Catalysed by aldehyde dehydrogenase (NAD(P)+): 138818744, Aldh3b1 (138818746), Aldh3a1 (138830812).
- Phenylacetaldehyde <=> Phenylacetic acid. Phenylacetaldehyde + NADP+ + H2O <=> Phenylacetic acid + NADPH + H+ (R02537, EC 1.2.1.5). Catalysed by aldehyde dehydrogenase (NAD(P)+): 138818744, Aldh3b1, Aldh3a1.
- Phenylpyruvate <=> 2-Hydroxy-3-phenylpropenoate (R01378, EC 5.3.2.1). Catalysed by phenylpyruvate tautomerase: Mif (138808497).
- L-Phenylalanine => Phenylpyruvate. L-Phenylalanine + H2O + Oxygen <=> Phenylpyruvate + Ammonia + Hydrogen peroxide (R00689, EC 1.4.3.2). Catalysed by L-amino-acid oxidase: 138823663, 138835849.
- L-Phenylalanine => Phenethylamine. L-Phenylalanine <=> Phenethylamine + CO2 (R00699, EC 4.1.1.28). Catalysed by aromatic-L-amino-acid/L-tryptophan decarboxylase: Ddc (138809451).
- Phenethylamine <=> Phenylacetaldehyde. Phenethylamine + Oxygen + H2O <=> Phenylacetaldehyde + Ammonia + Hydrogen peroxide (R02613, EC 1.4.3.4). Catalysed by monoamine oxidase: Maob (138840394), 138840395.
- L-Phenylalanine => L-Tyrosine. Tetrahydrobiopterin + L-Phenylalanine + Oxygen <=> Dihydrobiopterin + L-Tyrosine + H2O (R01795, EC 1.14.16.1). Catalysed by phenylalanine-4-hydroxylase: Pah (138806037).
